One subsystem of EMBL GEMs Wheat blue dwarf phytoplasma, a genome-scale metabolic model of Wheat blue dwarf phytoplasma: 11 reactions and 10 genes.
The model file names no subsystems; reactions are grouped by the subsystem or pathway that their identifiers have in BiGG, VMH, KEGG or MetaCyc, so a group may be only a fragment of its pathway.

1. Enolase, EC 4.2.1.11
   D-Glycerate 2-phosphate <-> H2O + Phosphoenolpyruvate  (cytosol)
   Genes: WP_024563603.1

2. Pyruvate kinase, EC 2.7.1.40
   ADP + H+ + Phosphoenolpyruvate -> ATP + Pyruvate  (cytosol)
   Genes: WP_024563600.1

3. Phosphoglycerate mutase, EC 5.4.2.12
   D-Glycerate 2-phosphate <-> 3-Phospho-D-glycerate  (cytosol)
   Genes: WP_024563602.1

4. Phosphoglycerate kinase, EC 2.7.2.3
   3-Phospho-D-glycerate + ATP <-> 3-Phospho-D-glyceroyl phosphate + ADP  (cytosol)
   Genes: WP_024563716.1

5. Glyceraldehyde-3-phosphate dehydrogenase, EC 1.2.1.59
   Glyceraldehyde 3-phosphate + NAD+ + Phosphate <-> 3-Phospho-D-glyceroyl phosphate + H+ + NADH  (cytosol)
   Genes: WP_024563715.1

6. Fructose-bisphosphate aldolase, EC 4.1.2.13
   D-Fructose 1,6-bisphosphate <-> Dihydroxyacetone phosphate + Glyceraldehyde 3-phosphate  (cytosol)
   Genes: WP_024563718.1

7. Triose-phosphate isomerase, EC 5.3.1.1
   Dihydroxyacetone phosphate <-> Glyceraldehyde 3-phosphate  (cytosol)
   Genes: WP_024563716.1 or WP_024563720.1

8. Glucose-6-phosphate phosphatase, EC 3.1.3.9
   D-Glucose 6-phosphate + H2O -> D-Glucose + Phosphate  (cytosol)
   Genes: WP_024563429.1

9. Hexokinase (D-glucose:ATP), EC 2.7.1.2
   ATP + D-Glucose -> ADP + D-Glucose 6-phosphate + H+  (cytosol)

10. Glucose-6-phosphate isomerase, EC 5.3.1.9
   D-Glucose 6-phosphate <-> D-Fructose 6-phosphate  (cytosol)
   Genes: WP_024563604.1

11. Phosphofructokinase, EC 2.7.1.11
   ATP + D-Fructose 6-phosphate -> ADP + D-Fructose 1,6-bisphosphate + H+  (cytosol)
   Genes: WP_024563606.1

Genes: WP_024563603.1, WP_024563718.1, WP_024563429.1, WP_024563715.1, WP_024563606.1, WP_024563604.1, WP_024563716.1, WP_024563602.1, WP_024563600.1, WP_024563720.1

Subsystem: Glycolysis / Gluconeogenesis